Pathway: Nucleotide excision repair - Diaphorobacter nitroreducens
KEGG pathway dpy03420
Organism: Diaphorobacter nitroreducens (Prokaryotes > Bacteria > Betaproteobacteria > Diaphorobacter)
Genes are placed on KEGG's reference pathway by orthology. The organism may not use every step.
Class: Genetic Information Processing > Replication and repair

Genes:
BA022_01180: transcription-repair coupling factor [K03723; EC 5.6.2.4]
BA022_15340: excinuclease ABC subunit A [K03701]
BA022_17275: excinuclease ABC subunit A [K03701]
BA022_05920: excinuclease ABC subunit B [K03702]
BA022_07840: excinuclease ABC subunit C [K03703]
BA022_00405: DNA polymerase I [K02335; EC 2.7.7.7]
ligA (BA022_05730): DNA ligase (NAD(+)) LigA [K01972; EC 6.5.1.2]
BA022_06920: ATP-dependent DNA helicase [K10844; EC 5.6.2.3]
